N-acetylneuraminate degradation in Xenorhabdus poinarii G6

Class: Amino-sugar metabolism. Proteins placed by automatic annotation (unreviewed entries).

Sub-pathway: D-fructose 6-phosphate from N-acetylneuraminate
Step 5 of 5: glucosamine-6-phosphate deaminase (EC 3.5.99.6). Genes: nagB (XPG1_2407, A0A068R4D0)
  alpha-D-glucosamine 6-phosphate + H2O = beta-D-fructose 6-phosphate + NH4(+) [RHEA:12172]
